IMP biosynthesis via de novo pathway in Desulfopila aestuarii DSM 18488

Class: Purine metabolism. Proteins placed by automatic annotation (unreviewed entries).

Sub-pathway: 5-amino-1-(5-phospho-D-ribosyl)imidazole from N(2)-formyl-N(1)-(5-phospho-D-ribosyl)glycinamide
Step 1 of 2: phosphoribosylformylglycinamidine synthase (EC 6.3.5.3). Genes: purL (SAMN02745220_02128, A0A1M7Y632)
  N(2)-formyl-N(1)-(5-phospho-beta-D-ribosyl)glycinamide + L-glutamine + ATP + H2O = 2-formamido-N(1)-(5-O-phospho-beta-D-ribosyl)acetamidine + L-glutamate + ADP + phosphate + H(+) [RHEA:17129]
Step 2 of 2: phosphoribosylformylglycinamidine cyclo-ligase (EC 6.3.3.1). Genes: purM (SAMN02745220_01237, A0A1M7Y1V1)
  2-formamido-N(1)-(5-O-phospho-beta-D-ribosyl)acetamidine + ATP = 5-amino-1-(5-phospho-beta-D-ribosyl)imidazole + ADP + phosphate + H(+) [RHEA:23032]

Sub-pathway: 5-amino-1-(5-phospho-D-ribosyl)imidazole-4-carboxylate from 5-amino-1-(5-phospho-D-ribosyl)imidazole (N5-CAIR route)
Step 2 of 2: 5-(carboxyamino)imidazole ribonucleotide mutase (EC 5.4.99.18). Genes: purE (SAMN02745220_04543, A0A1M7YIH0)
  5-carboxyamino-1-(5-phospho-D-ribosyl)imidazole + H(+) = 5-amino-1-(5-phospho-D-ribosyl)imidazole-4-carboxylate [RHEA:13193]

Sub-pathway: 5-amino-1-(5-phospho-D-ribosyl)imidazole-4-carboxamide from 5-amino-1-(5-phospho-D-ribosyl)imidazole-4-carboxylate
Step 1 of 2: phosphoribosylaminoimidazolesuccinocarboxamide synthase (EC 6.3.2.6). Genes: purC (SAMN02745220_03564, A0A1M7YDQ2)
  5-amino-1-(5-phospho-D-ribosyl)imidazole-4-carboxylate + L-aspartate + ATP = (2S)-2-[5-amino-1-(5-phospho-beta-D-ribosyl)imidazole-4-carboxamido]succinate + ADP + phosphate + 2 H(+) [RHEA:22628]
Step 2 of 2: adenylosuccinate lyase (EC 4.3.2.2). Genes: SAMN02745220_01053 (A0A1M7Y115)
  N(6)-(1,2-dicarboxyethyl)-AMP = fumarate + AMP [RHEA:16853]
  (2S)-2-[5-amino-1-(5-phospho-beta-D-ribosyl)imidazole-4-carboxamido]succinate = 5-amino-1-(5-phospho-beta-D-ribosyl)imidazole-4-carboxamide + fumarate [RHEA:23920]

Sub-pathway: N(1)-(5-phospho-D-ribosyl)glycinamide from 5-phospho-alpha-D-ribose 1-diphosphate
Step 1 of 2: amidophosphoribosyltransferase (EC 2.4.2.14). Genes: purF (SAMN02745220_03415, A0A1M7YCN3)
  5-phospho-beta-D-ribosylamine + L-glutamate + diphosphate = 5-phospho-alpha-D-ribose 1-diphosphate + L-glutamine + H2O [RHEA:14905]
Step 2 of 2: phosphoribosylamine--glycine ligase (EC 6.3.4.13); 5-(carboxyamino)imidazole ribonucleotide mutase (EC 5.4.99.18). Genes: purE (SAMN02745220_01110, A0A1M7Y177)
  5-phospho-beta-D-ribosylamine + glycine + ATP = N(1)-(5-phospho-beta-D-ribosyl)glycinamide + ADP + phosphate + H(+) [RHEA:17453]
  5-carboxyamino-1-(5-phospho-D-ribosyl)imidazole + H(+) = 5-amino-1-(5-phospho-D-ribosyl)imidazole-4-carboxylate [RHEA:13193]
